1032071.3 (emmamglass/PATHGENN): Nitrogen metabolism
Organism: Arcobacter thermotolerans D2610
7 reactions and 13 genes.
The model file names no subsystems; reactions are grouped by the subsystem or pathway that their identifiers have in BiGG, VMH, KEGG or MetaCyc, so a group may be only a fragment of its pathway.
The model names genes by KEGG entries, such as tbn:TBH_C2675. These are probably homologs, not this organism's own genes.

reaction | equation | compartment | EC | gene rule | PMID
Hydroxylamine Reductase (Nadh) | Hydroxylamine + NADH + 2 H+ => H2O + NAD + NH3 | cytosol | 1.7.1.10, 1.7.99.1 | tbn:TBH_C2675 or seds:AAY24_08950 or acre:ACRYA_1439 or kak:Kalk_09675 | -
ethylnitronate:oxygen 2-oxidoreductase (nitrite-forming) | Ethylnitronate + FMNH2 + O2 + H+ <=> FMN + Acetaldehyde + H2O + Nitrite | cytosol | 1.13.12.16 | acre:ACRYA_1560 | -
Nitric-Oxide:Oxidized Azurin Oxidoreductase | Oxidized azurin + NO + H2O <=> Reduced azurin + Nitrite + H+ | cytosol | 1.7.2.1 | tbn:TBH_C2675 or mfla:GO485_02315 or seds:AAY24_08950 or acre:ACRYA_1439 or kak:Kalk_09675 | -
Nitrite Reductase (No-Forming) | Cytochrome c2+ + H+ + Nitrite <=> Cytochrome c3+ + H2O + NO | cytosol | 1.7.2.1 | tbn:TBH_C2675 or mfla:GO485_02315 or seds:AAY24_08950 or acre:ACRYA_1439 or kak:Kalk_09675 | -
ammonium-hydroxide:NADP+ oxidoreductase | 3 NADH + 4 H+ + Nitrite => NH4OH + H2O + 3 NAD | cytosol | 1.7.1.4 | chk:D4L85_28985 | -
reduced ferredoxin:dinitrogen oxidoreductase (ATP-hydrolysing) | N2 + 16 H2O + 16 ATP + 8 Reducedferredoxin <=> H2 + 16 ADP + 16 Phosphate + 2 NH3 + 6 H+ + 8 Oxidizedferredoxin | cytosol | 1.18.6.1 | mae:Maeo_0506 or mel:Metbo_1180 or dms:E8L03_14790 | -
ATP:carbamate phosphotransferase | Carbamate + ATP <=> ADP + Carbamoylphosphate | cytosol | 2.7.2.2 | acre:ACRYA_0742 or acre:ACRYA_1912 or haxi:HAALTHF_04080n | -